Fatty acid biosynthesis in Marinobacterium lacunae

Class: Lipid metabolism. Proteins placed by automatic annotation (unreviewed entries).

Member: enoyl-[acyl-carrier-protein] reductase (NADH) (EC 1.3.1.9). Genes: ADIMK_1025 (A0A081G1B7)
  a 2,3-saturated acyl-[ACP] + NAD(+) = a (2E)-enoyl-[ACP] + NADH + H(+) [RHEA:10240]
Member: enoyl-[acyl-carrier-protein] reductase (NADH) (EC 1.3.1.9); trans-2-enoyl-CoA reductase (NAD(+)) (EC 1.3.1.44). Genes: fabV (ADIMK_3734, A0A081FU68)
  a 2,3-saturated acyl-[ACP] + NAD(+) = a (2E)-enoyl-[ACP] + NADH + H(+) [RHEA:10240]
  a 2,3-saturated acyl-CoA + NAD(+) = a (2E)-enoyl-CoA + NADH + H(+) [RHEA:18177]
Member: 3-hydroxyacyl-[acyl-carrier-protein] dehydratase (EC 4.2.1.59). Genes: ADIMK_0965 (A0A081G157)
  a (3R)-hydroxyacyl-[ACP] = a (2E)-enoyl-[ACP] + H2O [RHEA:13097]
Member: 3-oxoacyl-[acyl-carrier-protein] reductase (EC 1.1.1.100). Genes: ADIMK_4043 (A0A081FTP1)
  a (3R)-hydroxyacyl-[ACP] + NADP(+) = a 3-oxoacyl-[ACP] + NADPH + H(+) [RHEA:17397]
Member: beta-ketoacyl-[acyl-carrier-protein] synthase I (EC 2.3.1.41). Genes: ADIMK_0964 (A0A081G156)
  a fatty acyl-[ACP] + malonyl-[ACP] + H(+) = a 3-oxoacyl-[ACP] + holo-[ACP] + CO2 [RHEA:22836]
  (3Z)-decenoyl-[ACP] + malonyl-[ACP] + H(+) = 3-oxo-(5Z)-dodecenoyl-[ACP] + holo-[ACP] + CO2 [RHEA:54940]
Member: beta-ketoacyl-[acyl-carrier-protein] synthase I (EC 2.3.1.41); beta-ketoacyl-[acyl-carrier-protein] synthase II (EC 2.3.1.179). Genes: ADIMK_4041 (A0A081FTN9)
  a fatty acyl-[ACP] + malonyl-[ACP] + H(+) = a 3-oxoacyl-[ACP] + holo-[ACP] + CO2 [RHEA:22836]
  (9Z)-hexadecenoyl-[ACP] + malonyl-[ACP] + H(+) = 3-oxo-(11Z)-octadecenoyl-[ACP] + holo-[ACP] + CO2 [RHEA:55040]
Other members. Genes: acpP (ADIMK_4042, A0A081FTP0), ADIMK_0497 (A0A081G435)
